Amino acid metabolism > degradation > branched-chain amino acid > leucine > methylcrotonoyl-CoA carboxylase heterodimer > subunit alpha
Populus trichocarpa, MapMan bin assignment (PLAZA 5.0)

Identifier: 4.2.7.5.1.1
Parent bin: Amino acid metabolism > degradation > branched-chain amino acid > leucine > methylcrotonoyl-CoA carboxylase heterodimer

Genes assigned to this bin (1):
- LOC7464698 (methylcrotonoyl-CoA carboxylase subunit alpha, mitochondrial)
